Cushing syndrome - Mus pahari (shrew mouse)
KEGG pathway mpah04934
Organism: Mus pahari (shrew mouse) (Eukaryotes > Animals > Mammals > Rodents)
Genes are placed on KEGG's reference pathway by orthology. The organism may not use every step.
Class: Human Diseases > Endocrine and metabolic disease

## Interactions and regulation (reference wiring, genes placed by orthology)
* Key: -> activation, -| inhibition, => induced expression, =| repressed expression, --- binding, -+- dissociation, ..> indirect effect, -/- lost interaction, ... state change.
* Crh -> Crhr1/Crhr2
* Crhr1/Crhr2 -> 110317699 [GNAS]/110317700 [GNAS]
* 110317699 [GNAS]/110317700 [GNAS] -> Adcy1 group (Adcy1, Adcy2, Adcy3, Adcy4, Adcy5, Adcy6, Adcy7, Adcy8, Adcy9)
* Adcy1 group -> 3',5'-Cyclic AMP
* 3',5'-Cyclic AMP -> Prkacb/Prkaca
* Prkacb/Prkaca -> Cacna1c group (Cacna1c, Cacna1d, Cacna1f, Cacna1s)
* Prkacb/Prkaca -> Rap1a/Rap1b; Creb1 group (Creb1, Atf2, Atf4, Creb3l2, Creb3l1, Creb3l4, Creb3l3, Creb3, Creb5, Atf6b) (phosphorylation)
* Rap1a/Rap1b -> Braf
* Braf -> Map2k1/Map2k2 (phosphorylation)
* Map2k1/Map2k2 -> Mapk3/Mapk1 (phosphorylation)
* Mapk3/Mapk1 -> Nr4a1 (phosphorylation)
* Nr4a1 => Pomc
* Creb1 group => Pomc
* the complex of Men1 + Ash2l group (Ash2l, Rbbp5, Wdr5, Wdr5b, Kmt2a, Kmt2d, 110336752 [RBBP5]) => Cdkn2c; 110323643 [CDKN2B]; 110323545 [CDKN2A]; Cdkn1b
* 110323545 [CDKN2A] -| the complex of Ccnd1 + Cdk4/Cdk6
* the complex of Ccnd1 + Cdk4/Cdk6 phosphorylates Rb1
* Rb1 -/- E2f1/E2f2/E2f3
* 110323643 [CDKN2B] -| the complex of Ccnd1 + Cdk4/Cdk6
* Cdkn2c -| the complex of Ccnd1 + Cdk4/Cdk6
* Cdkn1b -| the complex of Cdk2 + Ccne1/Ccne2
* the complex of Cdk2 + Ccne1/Ccne2 phosphorylates Rb1
* Rasd1 -/- Gnai3/Gnai2/110314435 [GNAI]
* Gnai3/Gnai2/110314435 [GNAI] -| Adcy1 group
* Calcium cation -> Camk2d group (Camk2d, Camk2g, Camk2b, Camk2a)
* Camk2d group -> Rap1a/Rap1b
* 2,3,7,8-Tetrachlorodibenzodioxin --- the complex of Ahr + Aipl1/Aip
* the complex of Ahr + Arnt => Cdkn1b
* Cdkn1a -| the complex of Cdk2 + Ccne1/Ccne2
* Usp8 -> Egfr
* Egfr -> Mapk3/Mapk1 (indirect effect)
* Pomc -> the complex of Mrap + Mc2r
* Agt -> Agtr1/110333989 [AGTR1]
* Agtr1/110333989 [AGTR1] -> Gna11/110336980 [GNAQ]
* Gna11/110336980 [GNAQ] -> Plcb4 group (Plcb4, Plcb2, Plcb1, Plcb3)
* Plcb4 group -> D-myo-Inositol 1,4,5-trisphosphate
* D-myo-Inositol 1,4,5-trisphosphate -> Itpr1/Itpr2/Itpr3
* Mc2r -> 110317699 [GNAS]/110317700 [GNAS]
* Prkacb/Prkaca -| Kcnk2
* Prkacb/Prkaca -> Nr5a1; Nr4a1; Sp1; Pbx1; Creb1 group
* Nr5a1 => 110334511 [CYP11B1]/110335023 [CYP11B1]; 110334801 [CYP17A]; Star; Nceh1
* Creb1 group => Star; 110334511 [CYP11B1]/110335023 [CYP11B1]; 110334801 [CYP17A]; Nceh1
* Pbx1 => 110334511 [CYP11B1]/110335023 [CYP11B1]; 110334801 [CYP17A]; Star; Nceh1
* Sp1 => 110334511 [CYP11B1]/110335023 [CYP11B1]; 110334801 [CYP17A]; Star; Nceh1
* Nr4a1 => 110334511 [CYP11B1]/110335023 [CYP11B1]; 110334801 [CYP17A]; Star; Nceh1
* Calcium cation -| Kcnk2
* Wnt2 group (Wnt2, Wnt2b, Wnt3a, Wnt3, Wnt4, Wnt5b, Wnt5a, Wnt6, Wnt7a, Wnt7b, Wnt8b, Wnt8a, Wnt9a, Wnt9b, Wnt10a, Wnt10b, Wnt11, Wnt16, Wnt1) -> Fzd1 group (Fzd1, Fzd7, Fzd2, Fzd3, Fzd4, Fzd5, Fzd8, Fzd6, Fzd9, Fzd10)
* Fzd1 group -> Dvl1/Dvl3/Dvl2
* Dvl1/Dvl3/Dvl2 -| Gsk3b
* Gsk3b -| the complex of Apc2/Apc + Axin1/Axin2 + Ctnnb1 (phosphorylation)
* the complex of Apc2/Apc + Axin1/Axin2 + Ctnnb1 -> Tcf7 group (Tcf7, Tcf7l1, Tcf7l2, Lef1)

## Genes
* 110315378: 3 beta-hydroxysteroid dehydrogenase type 5 isoform X1 [K00070; EC 1.1.1.145, 5.3.3.1]
* 110319834: 3 beta-hydroxysteroid dehydrogenase/Delta 5-->4-isomerase type 1 isoform X1 [K00070; EC 1.1.1.145, 5.3.3.1]
* 110319836: 3 beta-hydroxysteroid dehydrogenase/Delta 5-->4-isomerase type 6 isoform X1 [K00070; EC 1.1.1.145, 5.3.3.1]
* 110320478: 3 beta-hydroxysteroid dehydrogenase/Delta 5-->4-isomerase type 2 isoform X1 [K00070; EC 1.1.1.145, 5.3.3.1]
* 110320490: 3 beta-hydroxysteroid dehydrogenase/Delta 5-->4-isomerase type 6-like isoform X1 [K00070; EC 1.1.1.145, 5.3.3.1]
* Wnt2 (110316416): protein Wnt-2 [K00182]
* Wnt2b (110320339): protein Wnt-2b [K00182]
* Wnt3a (110331285): protein Wnt-3a [K00312]
* Wnt3 (110331952): proto-oncogene Wnt-3 [K00312]
* Wnt4 (110323343): protein Wnt-4 isoform X1 [K00408]
* Wnt5b (110316538): protein Wnt-5b [K00444]
* Wnt5a (110325571): protein Wnt-5a isoform X1 [K00444]
* Wnt6 (110321884): protein Wnt-6 [K00445]
* 110334511: cytochrome P450 11B2 [K00497; EC 1.14.15.4]
* 110335023: cytochrome P450 11B1 [K00497; EC 1.14.15.4]
* 110328464: cholesterol side-chain cleavage enzyme [K00498; EC 1.14.15.6]
* 110334801: steroid 17-alpha-hydroxylase/17 [K00512; EC 1.14.14.19, 1.14.14.32]
* 110335614: steroid 21-hydroxylase [K00513; EC 1.14.14.16]
* Wnt7a (110316305): protein Wnt-7a [K00572]
* Wnt7b (110335001): protein Wnt-7b isoform X1 [K00572]
* Wnt8b (110330357): protein Wnt-8b [K00714]
* Wnt8a (110333515): protein Wnt-8a [K00714]
* Wnt9a (110331284): protein Wnt-9a isoform X1 [K01064]
* Wnt9b (110332442): protein Wnt-9b [K01064]
* Wnt10a (110322230): protein Wnt-10a [K01357]
* Wnt10b (110335137): protein Wnt-10b isoform X1 [K01357]
* Wnt11 (110325401): protein Wnt-11 isoform X1 [K01384]
* Wnt16 (110317136): protein Wnt-16 [K01558]
* Fh (110321454): fumarate hydratase, mitochondrial [K01679; EC 4.2.1.2]
* Apc2 (110326173): adenomatous polyposis coli protein 2 isoform X1 [K02085]
* Apc (110333195): adenomatous polyposis coli protein isoform X1 [K02085]
* Cdk4 (110326196): cyclin-dependent kinase 4 [K02089; EC 2.7.11.22]
* Cdk6 (110316496): cyclin-dependent kinase 6 [K02091; EC 2.7.11.22]
* Ctnnb1 (110328516): catenin beta-1 isoform X1 [K02105]
* Axin1 (110338127): axin-1 isoform X1 [K02157]
* Cdk2 (110327130): cyclin-dependent kinase 2 isoform X1 [K02206; EC 2.7.11.22]
* Fzd2 (110331922): frizzled-2 [K02235]
* Fzd3 (110325524): frizzled-3 [K02329]
* Dvl1 (110323116): segment polarity protein dishevelled homolog DVL-1 isoform X1 [K02353]
* Dvl3 (110329595): segment polarity protein dishevelled homolog DVL-3 isoform X1 [K02353]
* Dvl2 (110331183): segment polarity protein dishevelled homolog DVL-2 isoform X1 [K02353]
* Fzd4 (110325899): frizzled-4 [K02354]
* Fzd5 (110321741): frizzled-5 [K02375]
* Fzd8 (110333155): frizzled-8 [K02375]
* Fzd6 (110334890): frizzled-6 [K02376]
* Fzd1 (110316646): frizzled-1 [K02432]
* Fzd7 (110321753): frizzled-7 [K02432]
* Tcf7 (110332085): transcription factor 7 isoform X1 [K02620]
* Fzd9 (110312856): frizzled-9 [K02842]
* Fzd10 (110339184): frizzled-10 [K02842]
* Gsk3b (110329614): glycogen synthase kinase-3 beta isoform X1 [K03083; EC 2.7.11.26]
* Wnt1 (110335204): proto-oncogene Wnt-1 [K03209]
* Agtr1 (110320654): type-1 angiotensin II receptor [K04166]
* 110333989: type-1A angiotensin II receptor [K04166]
* Mc2r (110333383): adrenocorticotropic hormone receptor [K04200]
* Prkacb (110320995): cAMP-dependent protein kinase catalytic subunit beta isoform X1 [K04345; EC 2.7.11.11]
* Prkaca (110337220): cAMP-dependent protein kinase catalytic subunit alpha isoform X1 [K04345; EC 2.7.11.11]
* Rap1a (110319932): ras-related protein Rap-1A [K04353]
* Egfr (110330480): epidermal growth factor receptor isoform X1 [K04361; EC 2.7.10.1]
* Braf (110316269): serine/threonine-protein kinase B-raf [K04365; EC 2.7.11.1]
* Map2k1 (110327244): dual specificity mitogen-activated protein kinase kinase 1 [K04368; EC 2.7.12.2]
* Map2k2 (110326321): dual specificity mitogen-activated protein kinase kinase 2 isoform X1 [K04369; EC 2.7.12.2]
* Mapk3 (110320020): mitogen-activated protein kinase 3 isoform X1 [K04371; EC 2.7.11.24]
* Mapk1 (110329343): mitogen-activated protein kinase 1 isoform X1 [K04371; EC 2.7.11.24]
* Atf4 (110334651): cyclic AMP-dependent transcription factor ATF-4 [K04374]
* Axin2 (110331423): axin-2 [K04385]
* Atf2 (110317821): cyclic AMP-dependent transcription factor ATF-2 isoform X1 [K04450]
* Nr4a1 (110334786): nuclear receptor subfamily 4 group [K04465]
* Tcf7l1 (110315696): transcription factor 7-like 1 isoform X1 [K04490]
* Tcf7l2 (110313411): transcription factor 7-like 2 isoform X1 [K04491]
* Lef1 (110319903): lymphoid enhancer-binding factor 1 isoform X1 [K04492]
* Ccnd1 (110322378): G1/S-specific cyclin-D1 [K04503]
* Camk2d (110320932): calcium/calmodulin-dependent protein kinase type II subunit delta isoform X1 [K04515; EC 2.7.11.17]
* Camk2g (110325574): calcium/calmodulin-dependent protein kinase type II subunit gamma isoform X1 [K04515; EC 2.7.11.17]
* Camk2b (110331006): calcium/calmodulin-dependent protein kinase type II subunit beta isoform X1 [K04515; EC 2.7.11.17]
* Camk2a (110332832): calcium/calmodulin-dependent protein kinase type II subunit alpha isoform X1 [K04515; EC 2.7.11.17]
* Crhr1 (110331134): corticotropin-releasing factor receptor 1 isoform X1 [K04578]
* Crhr2 (110315967): corticotropin-releasing factor receptor 2 isoform X1 [K04579]
* 110314435: guanine nucleotide-binding protein G(i) subunit alpha-1 isoform X1 [K04630]
* Gnai3 (110319821): guanine nucleotide-binding protein G(k) subunit alpha [K04630]
* Gnai2 (110327202): guanine nucleotide-binding protein G(i) subunit alpha-2 isoform X1 [K04630]
* 110317699: guanine nucleotide-binding protein G(s) subunit alpha isoforms XLas isoform X1 [K04632]
* 110317700: neuroendocrine secretory protein 55 [K04632]
* 110336980: guanine nucleotide-binding protein G(q) subunit alpha [K04634]
* Gna11 (110326239): guanine nucleotide-binding protein subunit alpha-11 [K04635]
* Sp1 (110334488): transcription factor Sp1 isoform X1 [K04684]
* 110323643: cyclin-dependent kinase 4 inhibitor [K04685]
* Cacna1c (110317086): voltage-dependent L-type calcium channel subunit alpha-1C isoform X1 [K04850]
* Cacna1d (110325961): voltage-dependent L-type calcium channel subunit alpha-1D isoform X1 [K04851]
* Cacna1f (110313596): voltage-dependent L-type calcium channel subunit alpha-1F isoform X1 [K04853]
* Cacna1g (110332124): voltage-dependent T-type calcium channel subunit alpha-1G isoform X1 [K04854]
* Cacna1h (110338208): voltage-dependent T-type calcium channel subunit alpha-1H [K04855]
* Cacna1i (110334522): voltage-dependent T-type calcium channel subunit alpha-1I [K04856]
* Cacna1s (110322010): voltage-dependent L-type calcium channel subunit alpha-1S [K04857]
* Kcna4 (110318669): potassium voltage-gated channel Shaker-related subfamily A member 4 [K04877]
* Kcnk2 (110321229): potassium channel subfamily K member 2 isoform X1 [K04913]
* Kcnk3 (110324818): potassium channel subfamily K member 3 [K04914]
* Itpr1 (110317210): inositol 1,4,5-trisphosphate receptor type 1 isoform X1 [K04958]
* Itpr2 (110317251): inositol 1,4,5-trisphosphate receptor type 2 isoform X1 [K04959]
* Itpr3 (110338229): inositol 1,4,5-trisphosphate receptor type 3 [K04960]
* Pomc (110324728): pro-opiomelanocortin [K05228]
* Crh (110321040): corticoliberin [K05256]
* Plcb4 (110317815): 1-phosphatidylinositol 4,5-bisphosphate phosphodiesterase beta-4 [K05858; EC 3.1.4.11]
* Plcb2 (110318415): 1-phosphatidylinositol 4,5-bisphosphate phosphodiesterase beta-2 isoform X1 [K05858; EC 3.1.4.11]
* Plcb1 (110319646): 1-phosphatidylinositol 4,5-bisphosphate phosphodiesterase beta-1 isoform X1 [K05858; EC 3.1.4.11]
* Plcb3 (110336671): 1-phosphatidylinositol 4,5-bisphosphate phosphodiesterase beta-3 isoform X1 [K05858; EC 3.1.4.11]
* Creb1 (110322391): cyclic AMP-responsive element-binding protein 1 isoform X1 [K05870]
* Rb1 (110325233): retinoblastoma-associated protein [K06618]
* E2f3 (110333784): transcription factor E2F3 isoform X1 [K06620]
* 110323545: cyclin-dependent kinase inhibitor 2A [K06621]
* Cdkn2c (110323411): cyclin-dependent kinase 4 inhibitor C [K06622]
* Cdkn1b (110316560): cyclin-dependent kinase inhibitor 1B [K06624]
* Cdkn1a (110338236): cyclin-dependent kinase inhibitor 1 [K06625]
* Ccne1 (110324083): G1/S-specific cyclin-E1 isoform X1 [K06626]
* Ccne2 (110338930): G1/S-specific cyclin-E2 isoform X1 [K06626]
* Rap1b (110326460): ras-related protein Rap-1b isoform X1 [K07836]
* Rasd1 (110331993): RAS, dexamethasone-induced Ras-related protein 1 [K07843]
* Adcy1 (110330584): adenylate cyclase type 1 [K08041; EC 4.6.1.1]
* Adcy2 (110328764): adenylate cyclase type 2 [K08042; EC 4.6.1.1]
* Adcy3 (110324646): adenylate cyclase type 3 [K08043; EC 4.6.1.1]
* Adcy4 (110325439): adenylate cyclase type 4 [K08044; EC 4.6.1.1]
* Adcy5 (110329393): adenylate cyclase type 5 [K08045; EC 4.6.1.1]
* Adcy6 (110334500): adenylate cyclase type 6 isoform X1 [K08046; EC 4.6.1.1]
* Adcy7 (110337453): adenylate cyclase type 7 [K08047; EC 4.6.1.1]
* Adcy8 (110334612): adenylate cyclase type 8 isoform X1 [K08048; EC 4.6.1.1]
* Adcy9 (110329624): adenylate cyclase type 9 isoform X1 [K08049; EC 4.6.1.1]
* Nr5a1 (110318693): steroidogenic factor 1 isoform X1 [K08560]
* Creb5 (110315994): cyclic AMP-responsive element-binding protein 5 isoform X1 [K09047]
* Creb3l2 (110316152): cyclic AMP-responsive element-binding protein 3-like protein 2 [K09048]
* Creb3l1 (110318364): cyclic AMP-responsive element-binding protein 3-like protein 1 [K09048]
* Creb3l4 (110320678): cyclic AMP-responsive element-binding protein 3-like protein 4 isoform X1 [K09048]
* Creb3l3 (110326077): cyclic AMP-responsive element-binding protein 3-like protein 3 [K09048]
* Creb3 (110338975): cyclic AMP-responsive element-binding protein 3 [K09048]
* Atf6b (110335526): cyclic AMP-dependent transcription factor ATF-6 beta isoform X1 [K09049]
* Ahr (110324220): aryl hydrocarbon receptor isoform X1 [K09093]
* Arnt (110319819): aryl hydrocarbon receptor nuclear translocator [K09097]
* Kmt2a (110327485): histone-lysine N-methyltransferase 2A isoform X1 [K09186; EC 2.1.1.354]
* Kmt2d (110334561): histone-lysine N-methyltransferase 2D [K09187; EC 2.1.1.354]
* Pbx1 (110321169): pre-B-cell leukemia transcription factor 1 isoform X1 [K09355]
* E2f2 (110323461): transcription factor E2F2 [K09389]
* Agt (110337308): angiotensinogen [K09821]
* Usp8 (110318296): ubiquitin carboxyl-terminal hydrolase 8 isoform X1 [K11839; EC 3.4.19.12]
* Ldlr (110327206): low-density lipoprotein receptor isoform X1 [K12473]
* Pde11a (110317785): dual 3',5'-cyclic-AMP and -GMP phosphodiesterase 11A [K13298; EC 3.1.4.17, 3.1.4.35]
* Scarb1 (110339173): scavenger receptor class B member 1 isoform X1 [K13885]
* Nceh1 (110321005): neutral cholesterol ester hydrolase 1 [K14349; EC 3.1.1.-]
* Rbbp5 (110321799): COMPASS component SWD1 [K14961]
* 110336752: COMPASS component SWD1 [K14961]
* Wdr5 (110318087): COMPASS component SWD3 [K14963]
* Wdr5b (110329721): COMPASS component SWD3 [K14963]
* Ash2l (110336212): Set1/Ash2 histone methyltransferase complex subunit ASH2 [K14964]
* Men1 (110320933): menin [K14970]
* Orai1 (110312963): calcium release-activated calcium channel protein 1 [K16056]
* Star (110337087): steroidogenic acute regulatory protein, mitochondrial [K16931]
* E2f1 (110318578): transcription factor E2F1 [K17454]
* Aipl1 (110332406): AH receptor-interacting protein [K17767]
* Aip (110338350): AH receptor-interacting protein [K17767]
* Pde8a (110318244): high affinity cAMP-specific and IBMX-insensitive 3',5'-cyclic phosphodiesterase 8A [K18437; EC 3.1.4.53]
* Pde8b (110329132): high affinity cAMP-specific and IBMX-insensitive 3',5'-cyclic phosphodiesterase 8B isoform X1 [K18437; EC 3.1.4.53]
* Mrap (110330068): melanocortin-2 receptor accessory protein [K22398]
* Armc5 (110328380): armadillo repeat-containing protein 5 [K22499]
